Glycine and Serine Metabolism in Blastochloris viridis ATCC 19567
Subsystem of EMBL GEMs Blastochloris viridis ATCC 19567, a genome-scale metabolic model of Blastochloris viridis ATCC 19567. It holds 10 reactions and 10 genes.
The model file names no subsystems; reactions are grouped by the subsystem or pathway that their identifiers have in BiGG, VMH, KEGG or MetaCyc, so a group may be only a fragment of its pathway.

1. D-serine dehydrogenase (DSERDHr)
   NADP+ + D-Serine ⇌ 2-Aminomalonate semialdehyde + H+ + NADPH  (cytosol)
   Genes: WP_055038204.1

2. L-serine dehydrogenase (LSERDHr), EC 1.1.1.276
   NADP+ + L-Serine ⇌ 2-Aminomalonate semialdehyde + H+ + NADPH  (cytosol)
   Genes: WP_055036816.1 or WP_055038204.1

3. Glycerate kinase (GLYCK2), EC 2.7.1.31
   ATP + (R)-Glycerate → D-Glycerate 2-phosphate + ADP + H+  (cytosol)
   Genes: WP_055036733.1

4. Phosphoglycerate dehydrogenase (PGCD), EC 1.1.1.95
   3-Phospho-D-glycerate + NAD+ → 3-Phosphohydroxypyruvate + H+ + NADH  (cytosol)
   Genes: WP_055038332.1

5. Phosphoserine transaminase (PSERT), EC 2.6.1.52
   3-Phosphohydroxypyruvate + L-Glutamate → 2-Oxoglutarate + O-Phospho-L-serine  (cytosol)
   Genes: WP_055038937.1

6. Phosphoserine phosphatase (L-serine) (PSP_L), EC 3.1.3.3
   H2O + O-Phospho-L-serine → Phosphate + L-Serine  (cytosol)
   Genes: WP_055038312.1

7. Glycine hydroxymethyltransferase, reversible (GHMT2r), EC 2.1.2.1
   L-Serine + 5,6,7,8-Tetrahydrofolate ⇌ Glycine + H2O + 5,10-Methylenetetrahydrofolate  (cytosol)
   Genes: WP_055037641.1

8. Glycine C-acetyltransferase (GLYAT), EC 2.3.1.37
   Acetyl-CoA + Glycine ⇌ L-2-Amino-3-oxobutanoate + CoA  (cytosol)

9. L-serine deaminase (SERD_L), EC 4.3.1.19
   L-Serine → Ammonium + Pyruvate  (cytosol)
   Genes: WP_055037052.1 or WP_055038683.1 or WP_055038912.1

10. D-serine deaminase (SERD_D), EC 4.3.1.18
   D-Serine → Ammonium + Pyruvate  (cytosol)